Pathway: Purine metabolism - Dyella kyungheensis
KEGG pathway dky00230
Organism: Dyella kyungheensis (Prokaryotes > Bacteria > other Gammaproteobacteria > Dyella)
Projected from a reference pathway through KEGG orthologs, so not all of it need apply to this organism.
Only part of this genome's gene assignments is listed here.
Class: Metabolism > Nucleotide metabolism

## De novo purine biosynthesis, PRPP + glutamine => IMP (module M00048, complete in this genome)
1) 5-Phospho-alpha-D-ribose 1-diphosphate + L-Glutamine => 5-Phosphoribosylamine. 5-Phosphoribosylamine + Diphosphate + L-Glutamate <=> L-Glutamine + 5-Phospho-alpha-D-ribose 1-diphosphate + H2O (R01072, EC 2.4.2.14). Catalysed by amidophosphoribosyltransferase: purF (ACN9MB_08615).
2) 5-Phosphoribosylamine => 5'-Phosphoribosylglycinamide. Reaction R04144.
3) 5'-Phosphoribosylglycinamide => 5'-Phosphoribosyl-N-formylglycinamide. 10-Formyltetrahydrofolate + 5'-Phosphoribosylglycinamide <=> Tetrahydrofolate + 5'-Phosphoribosyl-N-formylglycinamide (R04325, EC 2.1.2.2). Catalysed by phosphoribosylglycinamide formyltransferase 1: purN (ACN9MB_17435). Alternatively: Formate + ATP + 5'-Phosphoribosylglycinamide <=> ADP + Orthophosphate + 5'-Phosphoribosyl-N-formylglycinamide (R06974, EC 6.3.1.21). Catalysed by phosphoribosylglycinamide formyltransferase 2: purT (ACN9MB_15190).
4) 5'-Phosphoribosyl-N-formylglycinamide => 2-(Formamido)-N1-(5'-phosphoribosyl)acetamidine. ATP + 5'-Phosphoribosyl-N-formylglycinamide + L-Glutamine + H2O <=> ADP + Orthophosphate + 2-(Formamido)-N1-(5'-phosphoribosyl)acetamidine + L-Glutamate (R04463, EC 6.3.5.3). Catalysed by phosphoribosylformylglycinamidine synthase: purL (ACN9MB_04590).
5) 2-(Formamido)-N1-(5'-phosphoribosyl)acetamidine => Aminoimidazole ribotide. ATP + 2-(Formamido)-N1-(5'-phosphoribosyl)acetamidine <=> ADP + Orthophosphate + Aminoimidazole ribotide (R04208, EC 6.3.3.1). Catalysed by phosphoribosylformylglycinamidine cyclo-ligase: purM (ACN9MB_17430).
6) Aminoimidazole ribotide => 5-Carboxyamino-1-(5-phospho-D-ribosyl)imidazole. Reaction R07404.
7) 5-Carboxyamino-1-(5-phospho-D-ribosyl)imidazole <=> 1-(5-Phospho-D-ribosyl)-5-amino-4-imidazolecarboxylate. Reaction R07405.
8) 1-(5-Phospho-D-ribosyl)-5-amino-4-imidazolecarboxylate <=> 1-(5'-Phosphoribosyl)-5-amino-4-(N-succinocarboxamide)-imidazole. Reaction R04591.
9) 1-(5'-Phosphoribosyl)-5-amino-4-(N-succinocarboxamide)-imidazole <=> 1-(5'-Phosphoribosyl)-5-amino-4-imidazolecarboxamide. 1-(5'-Phosphoribosyl)-5-amino-4-(N-succinocarboxamide)-imidazole <=> Fumarate + 1-(5'-Phosphoribosyl)-5-amino-4-imidazolecarboxamide (R04559, EC 4.3.2.2). Catalysed by adenylosuccinate lyase: purB (ACN9MB_08095).
10) 1-(5'-Phosphoribosyl)-5-amino-4-imidazolecarboxamide => 1-(5'-Phosphoribosyl)-5-formamido-4-imidazolecarboxamide. 10-Formyltetrahydrofolate + 1-(5'-Phosphoribosyl)-5-amino-4-imidazolecarboxamide <=> Tetrahydrofolate + 1-(5'-Phosphoribosyl)-5-formamido-4-imidazolecarboxamide (R04560, EC 2.1.2.3). Catalysed by phosphoribosylaminoimidazolecarboxamide formyltransferase / IMP cyclohydrolase: purH (ACN9MB_02890).
11) 1-(5'-Phosphoribosyl)-5-formamido-4-imidazolecarboxamide <=> IMP. IMP + H2O <=> 1-(5'-Phosphoribosyl)-5-formamido-4-imidazolecarboxamide (R01127, EC 3.5.4.10). Catalysed by phosphoribosylaminoimidazolecarboxamide formyltransferase / IMP cyclohydrolase: purH.

## Adenine ribonucleotide biosynthesis, IMP => ADP,ATP (module M00049, complete in this genome)
1) IMP => N6-(1,2-Dicarboxyethyl)-AMP. Reaction R01135.
2) N6-(1,2-Dicarboxyethyl)-AMP => AMP. N6-(1,2-Dicarboxyethyl)-AMP <=> Fumarate + AMP (R01083, EC 4.3.2.2). Catalysed by adenylosuccinate lyase: purB.
3) AMP <=> ADP. Reaction R00127 or R00333.
4) ADP <=> ATP. ATP + NDP <=> ADP + Nucleoside triphosphate (R00331, EC 2.7.4.6). Catalysed by nucleoside-diphosphate kinase: ndk (ACN9MB_11815).

## Guanine ribonucleotide biosynthesis, IMP => GDP,GTP (module M00050, partly present)
1) IMP => Xanthosine 5'-phosphate. Reaction R01130.
2) Xanthosine 5'-phosphate => GMP. ATP + Xanthosine 5'-phosphate + Ammonia <=> AMP + Diphosphate + GMP (R01230, EC 6.3.5.2). Catalysed by GMP synthase (glutamine-hydrolysing): guaA (ACN9MB_11760). Alternatively: ATP + Xanthosine 5'-phosphate + L-Glutamine + H2O <=> AMP + Diphosphate + GMP + L-Glutamate (R01231, EC 6.3.5.2). Catalysed by GMP synthase (glutamine-hydrolysing): guaA.
3) GMP <=> GDP. ATP + GMP <=> ADP + GDP (R00332, EC 2.7.4.8). Catalysed by guanylate kinase: gmk (ACN9MB_19340).
4) GDP <=> GTP. ATP + GDP <=> ADP + GTP (R00330, EC 2.7.4.6). Catalysed by nucleoside-diphosphate kinase: ndk.

## Further reactions
  IMP => Inosine. IMP + H2O <=> Inosine + Orthophosphate (R01126, EC 3.1.3.5). Catalysed by 5'/3'-nucleotidase: surE (ACN9MB_08850).
  AMP => Adenosine. AMP + H2O <=> Adenosine + Orthophosphate (R00183, EC 3.1.3.5). Catalysed by 5'/3'-nucleotidase: surE.
  Hypoxanthine => Xanthine. Hypoxanthine + NAD+ + H2O <=> Xanthine + NADH + H+ (R01768, EC 1.17.1.4). Catalysed by xanthine dehydrogenase YagR molybdenum-binding subunit: ACN9MB_10535.
  Xanthine => Urate. Xanthine + NAD+ + H2O <=> Urate + NADH + H+ (R02103, EC 1.17.1.4). Catalysed by xanthine dehydrogenase YagR molybdenum-binding subunit: ACN9MB_10535.
  GMP => Guanosine. GMP + H2O <=> Guanosine + Orthophosphate (R01227, EC 3.1.3.5). Catalysed by 5'/3'-nucleotidase: surE.
  1-(5'-Phosphoribosyl)-5-amino-4-imidazolecarboxamide <=> 5-Amino-4-imidazolecarboxyamide. 1-(5'-Phosphoribosyl)-5-amino-4-imidazolecarboxamide + Diphosphate <=> 5-Amino-4-imidazolecarboxyamide + 5-Phospho-alpha-D-ribose 1-diphosphate (R04378, EC 2.4.2.7). Catalysed by adenine phosphoribosyltransferase: ACN9MB_17960.
  AMP => Adenine. AMP + H2O <=> Adenine + D-Ribose 5-phosphate (R00182, EC 3.2.2.4). Catalysed by pyrimidine/purine-5'-nucleotide nucleosidase: ppnN (ACN9MB_05580).
  dADP <=> dATP. ATP + dADP <=> ADP + dATP (R01137, EC 2.7.4.6). Catalysed by nucleoside-diphosphate kinase: ndk.
  dAMP <=> Deoxyadenosine. dAMP + H2O <=> Deoxyadenosine + Orthophosphate (R02088, EC 3.1.3.5). Catalysed by 5'/3'-nucleotidase: surE.
  AMP <=> Adenine. AMP + Diphosphate <=> Adenine + 5-Phospho-alpha-D-ribose 1-diphosphate (R00190, EC 2.4.2.7). Catalysed by adenine phosphoribosyltransferase: ACN9MB_17960.
  Adenosine <=> AMP. ATP + Adenosine <=> ADP + AMP (R00185, EC 2.7.1.20). Catalysed by adenosine kinase: ACN9MB_03275.
  Xanthosine 5'-phosphate => Xanthosine. Xanthosine 5'-phosphate + H2O <=> Xanthosine + Orthophosphate (R02719, EC 3.1.3.5). Catalysed by 5'/3'-nucleotidase: surE.
  ATP => AMP. ATP + H2O <=> AMP + Diphosphate (R00087, EC 3.6.1.9). Catalysed by nucleoside triphosphate diphosphatase: mazG (ACN9MB_05195).
  dGDP <=> dGTP. ATP + dGDP <=> ADP + dGTP (R01857, EC 2.7.4.6). Catalysed by nucleoside-diphosphate kinase: ndk.
  dGTP => dGMP. dGTP + H2O <=> dGMP + Diphosphate (R01855, EC 3.6.1.-). Catalysed by XTP/dITP diphosphohydrolase: rdgB (ACN9MB_19355).
  dGMP <=> Deoxyguanosine. dGMP + H2O <=> Deoxyguanosine + Orthophosphate (R01968, EC 3.1.3.5). Catalysed by 5'/3'-nucleotidase: surE.
  dGMP <=> dGDP. ATP + dGMP <=> ADP + dGDP (R02090, EC 2.7.4.8). Catalysed by guanylate kinase: gmk.
  N6-Succino-2-amino-2'-deoxyadenylate => dZMP. N6-Succino-2-amino-2'-deoxyadenylate <=> dZMP + Fumarate (R12851, EC 4.3.2.2). Catalysed by adenylosuccinate lyase: purB.
  dZMP => dZDP. dZMP + ATP <=> dZDP + ADP (R12852, EC 2.7.4.8). Catalysed by guanylate kinase: gmk.
  dZDP => dZTP. dZDP + ATP <=> dZTP + ADP (R12853, EC 2.7.4.6). Catalysed by nucleoside-diphosphate kinase: ndk.
  GTP => GMP. GTP + H2O <=> GMP + Diphosphate (R00426, EC 3.6.1.9). Catalysed by nucleoside triphosphate diphosphatase: mazG.
  IDP <=> ITP. ATP + IDP <=> ADP + ITP (R00722, EC 2.7.4.6). Catalysed by nucleoside-diphosphate kinase: ndk.
  ITP => IMP. ITP + H2O <=> IMP + Diphosphate (R00720, EC 3.6.1.66). Catalysed by XTP/dITP diphosphohydrolase: rdgB; nucleoside triphosphate diphosphatase: mazG.
  ADP-ribose => D-Ribose 5-phosphate. ADP-ribose + H2O <=> AMP + D-Ribose 5-phosphate (R01054, EC 3.6.1.-). Catalysed by ADP compounds hydrolase: nudE (ACN9MB_05185).
  alpha-D-Ribose 1-phosphate <=> D-Ribose 5-phosphate (R01057, EC 5.4.2.2). Catalysed by phosphoglucomutase: pgm (ACN9MB_10130).
  XTP => Xanthosine 5'-phosphate. XTP + H2O <=> Xanthosine 5'-phosphate + Diphosphate (R02720, EC 3.6.1.66). Catalysed by XTP/dITP diphosphohydrolase: rdgB.
  dIDP <=> dITP. ATP + dIDP <=> ADP + dITP (R03530, EC 2.7.4.6). Catalysed by nucleoside-diphosphate kinase: ndk.
  dITP => 2'-Deoxyinosine 5'-phosphate. dITP + H2O <=> 2'-Deoxyinosine 5'-phosphate + Diphosphate (R03531, EC 3.6.1.66). Catalysed by XTP/dITP diphosphohydrolase: rdgB.
  2',3'-Cyclic AMP => 3'-AMP. 2',3'-Cyclic AMP + H2O <=> 3'-AMP (R03537, EC 3.1.4.16). Catalysed by 2',3'-cyclic-nucleotide 2'-phosphodiesterase / 3'-nucleotidase: ACN9MB_00885.
  3'-AMP => Adenosine. 3'-AMP + H2O <=> Adenosine + Orthophosphate (R01562, EC 3.1.3.6). Catalysed by 2',3'-cyclic-nucleotide 2'-phosphodiesterase / 3'-nucleotidase: ACN9MB_00885; 5'/3'-nucleotidase: surE.
  2',3'-Cyclic GMP => Guanosine 3'-phosphate. 2',3'-Cyclic GMP + H2O <=> Guanosine 3'-phosphate (R05135, EC 3.1.4.16). Catalysed by 2',3'-cyclic-nucleotide 2'-phosphodiesterase / 3'-nucleotidase: ACN9MB_00885.
  Guanosine 3'-phosphate => Guanosine. Guanosine 3'-phosphate + H2O <=> Guanosine + Orthophosphate (R02148, EC 3.1.3.6). Catalysed by 2',3'-cyclic-nucleotide 2'-phosphodiesterase / 3'-nucleotidase: ACN9MB_00885; 5'/3'-nucleotidase: surE.
  Sulfate => Adenylyl sulfate. ATP + Sulfate <=> Diphosphate + Adenylyl sulfate (R00529, EC 2.7.7.4). Catalysed by bifunctional enzyme CysN/CysC: cysN (ACN9MB_04315); sulfate adenylyltransferase subunit 2: cysD (ACN9MB_04310).
  Adenylyl sulfate => 3'-Phosphoadenylyl sulfate. ATP + Adenylyl sulfate <=> ADP + 3'-Phosphoadenylyl sulfate (R00509, EC 2.7.1.25). Catalysed by bifunctional enzyme CysN/CysC: cysN.

## Modules complete in this genome
  De novo purine biosynthesis, PRPP + glutamine => IMP (M00048)
  Adenine ribonucleotide biosynthesis, IMP => ADP,ATP (M00049)
